D-ribose degradation in Colletotrichum simmondsii

Class: Carbohydrate metabolism. Proteins placed by automatic annotation (unreviewed entries).

Sub-pathway: D-ribose 5-phosphate from beta-D-ribopyranose
Step 2 of 2: ribokinase (EC 2.7.1.15). Genes: CSIM01_02725 (A0A135T162)
  D-ribose + ATP = D-ribose 5-phosphate + ADP + H(+) [RHEA:13697]
